Organism: cyanobacterium endosymbiont of Braarudosphaera bigelowii, genome GCF_020885515.1 (Cyanobacteriota); 4 of 11 orthologous groups of one pathway present.

- Upp, Uracil phosphoribosyltransferase (COG0035; EC 2.4.2.9): LPC16_RS00680 (WP_040054551.1, 216 aa)
- PyrR, Uracil phosphoribosyltransferase (COG2065; EC 2.4.2.9): LPC16_RS04665 (WP_040054917.1, 178 aa)
- NrdB, Ribonucleotide reductase beta subunit (COG0208; EC 1.17.4.1): LPC16_RS01390 (WP_229637468.1, 352 aa)
- NrdA, Ribonucleotide reductase alpha subunit (COG0209; EC 1.17.4.1): LPC16_RS03565 (WP_229636851.1, 770 aa)
Not found in this genome: Cdd (COG0295), SsnA (COG0402), Udk (COG0572), DeoA (COG0213), Tdk (COG1435), Udp (COG2820), URH1 (COG1957)

Pathway or system: Pyrimidine salvage.
